LPS lipid A biosynthesis in Paramagnetospirillum kuznetsovii

Class: Bacterial outer membrane biogenesis. Proteins placed by automatic annotation (unreviewed entries).

Member: UDP-N-acetylglucosamine diphosphorylase (EC 2.7.7.23); glucosamine-1-phosphate N-acetyltransferase (EC 2.3.1.157). Genes: glmU (CU669_18640, A0A364NTI6)
  N-acetyl-alpha-D-glucosamine 1-phosphate + UTP + H(+) = UDP-N-acetyl-alpha-D-glucosamine + diphosphate [RHEA:13509]
  alpha-D-glucosamine 1-phosphate + acetyl-CoA = N-acetyl-alpha-D-glucosamine 1-phosphate + CoA + H(+) [RHEA:13725]
Member: UDP-3-O-(3-hydroxymyristoyl)glucosamine N-acyltransferase (EC 2.3.1.191). Genes: lpxD (CU669_07755, A0A364NZQ7)
  a UDP-3-O-[(3R)-3-hydroxyacyl]-alpha-D-glucosamine + a (3R)-hydroxyacyl-[ACP] = a UDP-2-N,3-O-bis[(3R)-3-hydroxyacyl]-alpha-D-glucosamine + holo-[ACP] + H(+) [RHEA:53836]
Member: lipid-A-disaccharide synthase (EC 2.4.1.182). Genes: lpxB (CU669_07775, A0A364P0D2)
  a lipid X + a UDP-2-N,3-O-bis[(3R)-3-hydroxyacyl]-alpha-D-glucosamine = a lipid A disaccharide + UDP + H(+) [RHEA:67828]
